A KEGG organism pathway
Organism: Phytohabitans suffuscus (Prokaryotes > Bacteria > Actinomycetota > Phytohabitans)
Derived from the reference map by orthology, which does not show that the pathway is active here.

[Reactions]
  Anthraniloyl-CoA => 2-Methylquinolin-4-ol. Anthraniloyl-CoA + 2 Malonyl-CoA <=> 2-Methylquinolin-4-ol + 3 CO2 + 3 CoA (R12049, EC 2.3.1.-). Catalysed by acyl carrier protein: Psuf_059560, Psuf_064590, Psuf_064660, Psuf_091000, acpM (Psuf_005190), Psuf_092920, acpP (Psuf_014570), Psuf_016270.
  O-Phospho-L-serine => N-[(2S)-2-Amino-2-carboxyethyl]-L-glutamate. O-Phospho-L-serine + L-Glutamate <=> N-[(2S)-2-Amino-2-carboxyethyl]-L-glutamate + Orthophosphate (R11705, EC 2.5.1.140). Catalysed by N-(2-amino-2-carboxyethyl)-L-glutamate synthase: Psuf_070540, Psuf_092900.

Name of this pathway: Biosynthesis of various antibiotics - Phytohabitans suffuscus
KEGG pathway psuu00998
Class: Metabolism > Biosynthesis of other secondary metabolites
